Organism: Arabidopsis thaliana

Ligands in cell-cell communication lists:
1. PELPK2 (Protein PELPK2): listed by PlantPhoneDB; from STRING

Receptor: EDA4